Glycerol degradation via glycerol kinase pathway in Giardia lamblia ATCC 50803

Class: Polyol metabolism. Proteins placed by automatic annotation (unreviewed entries).

Other members. Genes: GL50803_008173 (A8BQQ6)
